Rhizobium phaseoli R620

Carbohydrate-active enzymes of this genome, by CAZy family (locus or protein name [GenBank protein]).
Taxonomy ID: 396
Lineage: cellular organisms; Bacteria; Pseudomonadati; Pseudomonadota; Alphaproteobacteria; Hyphomicrobiales; Rhizobiaceae; Rhizobium/Agrobacterium group; Rhizobium
Glycoside Hydrolases (GH) in 77 proteins; GlycosylTransferases (GT) in 67 proteins; Polysaccharide Lyases (PL) in 3 proteins; Carbohydrate Esterases (CE) in 6 proteins; Carbohydrate-Binding Modules (CBM) in 9 proteins

GH1 (1): AMC86_CH03786 [ANL54880.1]
GH2 (4): AMC86_CH02539 [ANL53668.1]; AMC86_CH04253 [ANL55331.1]; AMC86_CH00536 [ANL51729.1]; AMC86_CH03850 (LacZ) [ANL54944.1]
GH3 (4): AMC86_PC00254 [ANL56329.1]; AMC86_CH01914 (NagZ) [ANL53063.1]; AMC86_PD00718 (Bgls-2) [ANL57177.1]; AMC86_PB00017 (Bgls-1) [ANL55775.1]
GH4 (2): AMC86_PC00105 (Agal-2) [ANL56180.1]; AMC86_PC00100 (Agal-1) [ANL56175.1]
GH5 (1): AMC86_CH00271 [ANL51471.1]
GH8 (1): AMC86_CH01556 [ANL52728.1]
GH10 (1): AMC86_CH03343 [ANL54452.1]
GH13 (5): AMC86_CH02351 (TreS) [ANL53485.1]; AMC86_PD00493 [ANL56952.1]; AMC86_PC00008 (TreY) [ANL56084.1]; AMC86_CH00763 (AglA) [ANL51948.1]; AMC86_CH03201 [ANL54312.1]
GH15 (1): AMC86_PD00687 [ANL57146.1]
GH19 (1): AMC86_CH01319 [ANL52494.1]
GH20 (2): AMC86_PC00313 [ANL56388.1]; AMC86_CH03831 [ANL54925.1]
GH23 (4): AMC86_CH01890 [ANL53041.1]; AMC86_CH01390 [ANL52564.1]; AMC86_CH02974 [ANL54092.1]; AMC86_CH02979 [ANL54097.1]
GH24 (2): AMC86_CH01134 [ANL52313.1]; AMC86_CH01709 [ANL52871.1]
GH25 (3): AMC86_CH01440 [ANL52612.1]; AMC86_CH02983 [ANL54101.1]; AMC86_CH02335 [ANL53469.1]
GH26 (1): AMC86_CH00075 [ANL51281.1]
GH28 (1): AMC86_PD00515 [ANL56974.1]
GH29 (3): AMC86_PA00067 (fragment) [ANL55478.1]; AMC86_PD00525 [ANL56984.1]; AMC86_PA00066 (fragment) [ANL55477.1]
GH32 (2): AMC86_PA00145 [ANL55556.1]; AMC86_PD00040 [ANL56500.1]
GH33 (1): neuraminidase [ANL56801.1]
GH38 (1): AMC86_PD00729 [ANL57188.1]
GH42 (1): AMC86_CH02756 [ANL53881.1]
GH43+CBM91 (1): AMC86_CH02535 (XynB) [ANL53664.1]
GH51 (1): AMC86_PC00141 (AbfA) [ANL56216.1]
GH77 (1): AMC86_PD00479 [ANL56938.1]
GH78 (1): AMC86_PA00054 [ANL55465.1]
GH88 (1): AMC86_PD00539 (UgL) [ANL56998.1]
GH91 (1): AMC86_PA00138 [ANL55549.1]
GH94 (1): AMC86_PC00316 [ANL56391.1]
GH102 (1): AMC86_CH00009 [ANL51223.1]
GH103 (4): AMC86_CH04307 [ANL55384.1]; AMC86_CH00159 [ANL51363.1]; AMC86_CH03700 [ANL54795.1]; AMC86_CH02984 [ANL54102.1]
GH105 (1): AMC86_PD00516 [ANL56975.1]
GH127 (1): AMC86_CH04033 [ANL55113.1]
GH141 (1): AMC86_PD00291 [ANL56750.1]
GH144 (1): AMC86_CH04265 [ANL55343.1]
GH154 (2): AMC86_CH00078 [ANL51284.1]; AMC86_PD00543 [ANL57002.1]
GH172 (1): AMC86_PA00143 [ANL55554.1]
GH176 (2): AMC86_CH03310 [ANL54419.1]; AMC86_CH01274 [ANL52451.1]
GHnc (5): AMC86_CH00741 [ANL51926.1]; AMC86_CH02696 [ANL53821.1]; AMC86_CH00607 [ANL51797.1]; AMC86_CH02695 [ANL53820.1]; AMC86_CH03359 [ANL54468.1]
GHnc+GH13 (1): AMC86_PD00494 (GlgE) [ANL56953.1]
GT1 (4): AMC86_CH03355 (fragment) [ANL54464.1]; AMC86_PC00043 [ANL56119.1]; AMC86_PC00041 [ANL56117.1]; AMC86_CH03354 (fragment) [ANL54463.1]
GT2 (20): AMC86_PC00278 [ANL56353.1]; AMC86_CH01535 [ANL52707.1]; AMC86_CH01554 [ANL52726.1]; AMC86_CH03350 [ANL54459.1]; AMC86_CH03346 [ANL54455.1]; AMC86_CH01359 [ANL52534.1]; AMC86_CH03327 [ANL54436.1]; AMC86_CH00825 [ANL52009.1]; AMC86_CH03331 [ANL54440.1]; AMC86_CH00310 [ANL51508.1]; AMC86_CH03351 [ANL54460.1]; AMC86_PA00048 [ANL55459.1]; AMC86_CH00073 [ANL51279.1]; AMC86_CH02858 [ANL53981.1]; AMC86_CH00808 [ANL51992.1]; AMC86_PB00271 (NodC) [ANL56027.1]; AMC86_CH03329 [ANL54438.1]; AMC86_CH03352 [ANL54461.1]; AMC86_CH01536 [ANL52708.1]; AMC86_PD00294 [ANL56753.1]
GT2+CEnc (1): AMC86_CH03328 [ANL54437.1]
GT4 (14): AMC86_CH03344 [ANL54453.1]; AMC86_PC00057 [ANL56133.1]; AMC86_CH04256 [ANL55334.1]; AMC86_CH04254 (fragment) [ANL55332.1]; AMC86_CH03211 [ANL54322.1]; AMC86_CH01273 [ANL52450.1]; AMC86_CH03311 [ANL54420.1]; AMC86_PD00313 [ANL56772.1]; AMC86_PD00295 [ANL56754.1]; AMC86_CH03084 (LpcC) [ANL54199.1]; AMC86_PC00042 [ANL56118.1]; AMC86_PD00296 [ANL56755.1]; AMC86_CH03347 (WcaL) [ANL54456.1]; AMC86_CH01572 [ANL52743.1]
GT5 (1): AMC86_CH03738 (GlgA) [ANL54832.1]
GT8 (2): AMC86_CH03594 [ANL54692.1]; AMC86_CH03101 [ANL54215.1]
GT19 (1): AMC86_CH02032 (LpxB) [ANL53171.1]
GT20 (1): AMC86_CH00532 (OtsA) [ANL51725.1]
GT23 (1): AMC86_PB00273 (NodZ) [ANL56029.1]
GT26 (2): AMC86_PD00290 [ANL56749.1]; AMC86_CH00756 [ANL51941.1]
GT28 (1): AMC86_CH02961 (MurG) [ANL54080.1]
GT30 (1): AMC86_CH00891 [ANL52074.1]
GT35 (1): AMC86_CH03735 (GlgP) [ANL54829.1]
GT41 (1): AMC86_CH00732 [ANL51917.1]
GT51 (6): AMC86_CH01667 (MrcA) [ANL52831.1]; AMC86_PC00013 [ANL56089.1]; AMC86_CH04213 (MtgA) [ANL55291.1]; AMC86_CH01144 [ANL52323.1]; AMC86_CH01301 [ANL52476.1]; AMC86_CH00184 [ANL51387.1]
GT83 (3): AMC86_CH01358 [ANL52533.1]; AMC86_CH01357 [ANL52532.1]; AMC86_CH01360 [ANL52535.1]
GT84+GH189+GH94 (1): AMC86_CH04198 (NdvB) [ANL55276.1]
GT119 (1): AMC86_CH02962 (FtsW) [ANL54081.1]
GT121 (1): AMC86_PD00369 [ANL56828.1]
GTnc (3): AMC86_CH00918 [ANL52101.1]; AMC86_CH00820 [ANL52004.1]; AMC86_CH00828 [ANL52012.1]
GTnc+GTnc (1): AMC86_PD00956 [ANL57415.1]
PL3 (1): AMC86_PB00036 [ANL55794.1]
PL33 (1): AMC86_PD00536 [ANL56995.1]
PLnc (1): AMC86_CH01992 [ANL53132.1]
CE4 (3): AMC86_PB00272 (NodB) [ANL56028.1]; AMC86_CH03255 [ANL54366.1]; AMC86_CH01478 [ANL52650.1]
CE9 (1): AMC86_CH04239 (NagA) [ANL55317.1]
CE11 (1): AMC86_CH02952 (LpxC) [ANL54072.1]
CBM48+GH13 (5): AMC86_PD00480 (TreZ) [ANL56939.1]; AMC86_CH03740 (Glgx-1) [ANL54834.1]; AMC86_PC00151 (Glgx-2) [ANL56226.1]; AMC86_CH03736 (Glgβ-1) [ANL54830.1]; AMC86_PD00492 (Glgβ-2) [ANL56951.1]
CBM50 (2): AMC86_CH03693 [ANL54788.1]; AMC86_CH01426 [ANL52599.1]
CBM50+CBM50 (1): AMC86_CH01923 [ANL53072.1]